Organism: Nannocystis poenicansa FL3, genome GCF_026965555.1 (Myxococcota); 11 of 12 orthologous groups of one pathway present.

- MetL1, Aspartate kinase (COG0527; EC 2.7.2.4): O0S08_RS16130 (WP_269040039.1, 433 aa), O0S08_RS22340 (WP_269041236.1, 842 aa), O0S08_RS48575 (WP_269036379.1, 406 aa)
- Asd, Aspartate-semialdehyde dehydrogenase (COG0136; EC 1.2.1.11): O0S08_RS45605 (WP_269035801.1, 343 aa)
- DapA, 4-hydroxy-tetrahydrodipicolinate synthase (COG0329; EC 4.3.3.7): O0S08_RS05990 (WP_269038041.1, 297 aa), O0S08_RS43600 (WP_269035423.1, 298 aa)
- DapB, 4-hydroxy-tetrahydrodipicolinate reductase (COG0289; EC 1.17.1.8): O0S08_RS43605 (WP_269035424.1, 274 aa)
- DapD, Tetrahydrodipicolinate N-succinyltransferase (COG2171; EC 2.3.1.117): O0S08_RS48950 (WP_269036450.1, 280 aa)
- AbgB, N-acetyldiaminopimelate deacetylase (COG1473; EC 3.5.1.47): O0S08_RS28620 (WP_269032508.1, 394 aa)
- DapF, Diaminopimelate epimerase (COG0253; EC 5.1.1.7): O0S08_RS20210 (WP_269040836.1, 280 aa)
- LysA, Diaminopimelate decarboxylase (COG0019; EC 4.1.1.20): O0S08_RS21225 (WP_269041023.1, 420 aa), O0S08_RS38265 (WP_269034414.1, 443 aa)
- ARO8, 2-aminoadipate aminotransferase (COG1167; EC 2.6.1.39): O0S08_RS05980 (WP_269038039.1, 481 aa), O0S08_RS27565 (WP_269032296.1, 461 aa), O0S08_RS34630 (WP_269033717.1, 478 aa), O0S08_RS40180 (WP_269034786.1, 481 aa), O0S08_RS50030 (WP_269036663.1, 493 aa)
- LysX, LysW-2-aminoadipate ligase (COG0189; EC 6.3.2.43): O0S08_RS01240 (WP_269037092.1, 330 aa), O0S08_RS06320 (WP_269038104.1, 329 aa), O0S08_RS06400 (WP_269038120.1, 367 aa), O0S08_RS12030 (WP_269039231.1, 287 aa), O0S08_RS15815 (WP_269039978.1, 322 aa), O0S08_RS31930 (WP_269033149.1, 282 aa), O0S08_RS36035 (WP_269033985.1, 311 aa), O0S08_RS44630 (WP_269035613.1, 324 aa), O0S08_RS45900 (WP_269035859.1, 277 aa), O0S08_RS48870 (WP_269036435.1, 505 aa), O0S08_RS49330 (WP_276082579.1, 308 aa), O0S08_RS49335 (WP_269036526.1, 338 aa), O0S08_RS50605 (WP_269036770.1, 303 aa)
- Lys2b, 2-aminoadipate reductase (COG3320; EC 1.2.1.31): O0S08_RS16995 (WP_269040206.1, 381 aa), O0S08_RS17000 (WP_269040207.1, 561 aa), O0S08_RS29765 (WP_269032724.1, 372 aa), O0S08_RS31330 (WP_269033030.1, 636 aa), O0S08_RS46110 (WP_269035902.1, 1052 aa)
Not found in this genome: Saccharopine reductase (COG1748)

Pathway or system: Lysine biosynthesis.
